Organism: Humulus lupulus
Source: PlantRegMap
Method: promoter scan with the factor's binding motif, no further support

Genes with the motif in their promoter (395):
HL.SW.v1.0.G036588, HL.SW.v1.0.G026030, HL.SW.v1.0.G034523, HL.SW.v1.0.G024346, HL.SW.v1.0.G015709, HL.SW.v1.0.G028492, HL.SW.v1.0.G042614, HL.SW.v1.0.G038549, HL.SW.v1.0.G042085, HL.SW.v1.0.G022580, HL.SW.v1.0.G003730, HL.SW.v1.0.G033867, HL.SW.v1.0.G040676, HL.SW.v1.0.G008261, HL.SW.v1.0.G010331, HL.SW.v1.0.G003016, HL.SW.v1.0.G017885, HL.SW.v1.0.G023947, HL.SW.v1.0.G001263, HL.SW.v1.0.G014105, HL.SW.v1.0.G004449, HL.SW.v1.0.G022199, HL.SW.v1.0.G007738, HL.SW.v1.0.G036589, HL.SW.v1.0.G003043,
HL.SW.v1.0.G014469, HL.SW.v1.0.G039749, HL.SW.v1.0.G034375, HL.SW.v1.0.G037849, HL.SW.v1.0.G003421, HL.SW.v1.0.G013057, HL.SW.v1.0.G023205, HL.SW.v1.0.G036474, HL.SW.v1.0.G000611, HL.SW.v1.0.G033390, HL.SW.v1.0.G040504, HL.SW.v1.0.G017133, HL.SW.v1.0.G024592, HL.SW.v1.0.G006953, HL.SW.v1.0.G028655, HL.SW.v1.0.G023149, HL.SW.v1.0.G039450, HL.SW.v1.0.G040975, HL.SW.v1.0.G003486, HL.SW.v1.0.G033866, HL.SW.v1.0.G018205, HL.SW.v1.0.G019011, HL.SW.v1.0.G042807, HL.SW.v1.0.G022120, HL.SW.v1.0.G045212,
HL.SW.v1.0.G009649, HL.SW.v1.0.G014057, HL.SW.v1.0.G038788, HL.SW.v1.0.G039753, HL.SW.v1.0.G005032, HL.SW.v1.0.G014428, HL.SW.v1.0.G003452, HL.SW.v1.0.G034531, HL.SW.v1.0.G014156, HL.SW.v1.0.G038382, HL.SW.v1.0.G007261, HL.SW.v1.0.G017909, HL.SW.v1.0.G007321, HL.SW.v1.0.G027428, HL.SW.v1.0.G042578, HL.SW.v1.0.G025954, HL.SW.v1.0.G009589, HL.SW.v1.0.G010773, HL.SW.v1.0.G029562, HL.SW.v1.0.G028631, HL.SW.v1.0.G006958, HL.SW.v1.0.G025372, HL.SW.v1.0.G036710, HL.SW.v1.0.G008112, HL.SW.v1.0.G020029,
HL.SW.v1.0.G033212, HL.SW.v1.0.G023860, HL.SW.v1.0.G001579, HL.SW.v1.0.G043218, HL.SW.v1.0.G017765, HL.SW.v1.0.G036752, HL.SW.v1.0.G041353, HL.SW.v1.0.G000958, HL.SW.v1.0.G032306, HL.SW.v1.0.G027801, HL.SW.v1.0.G030526, HL.SW.v1.0.G010754, HL.SW.v1.0.G032804, HL.SW.v1.0.G013948, HL.SW.v1.0.G033947, HL.SW.v1.0.G024220, HL.SW.v1.0.G015841, HL.SW.v1.0.G015363, HL.SW.v1.0.G014252, HL.SW.v1.0.G033284, HL.SW.v1.0.G034729, HL.SW.v1.0.G032379, HL.SW.v1.0.G003054, HL.SW.v1.0.G039873, HL.SW.v1.0.G017308,
HL.SW.v1.0.G015687, HL.SW.v1.0.G035167, HL.SW.v1.0.G017167, HL.SW.v1.0.G015188, HL.SW.v1.0.G023178, HL.SW.v1.0.G024230, HL.SW.v1.0.G015088, HL.SW.v1.0.G025962, HL.SW.v1.0.G012714, HL.SW.v1.0.G014811, HL.SW.v1.0.G034008, HL.SW.v1.0.G043150, HL.SW.v1.0.G012796, HL.SW.v1.0.G005658, HL.SW.v1.0.G028135, HL.SW.v1.0.G034636, HL.SW.v1.0.G024936, HL.SW.v1.0.G013232, HL.SW.v1.0.G008440, HL.SW.v1.0.G035596, HL.SW.v1.0.G021797, HL.SW.v1.0.G036237, HL.SW.v1.0.G045974, HL.SW.v1.0.G041012, HL.SW.v1.0.G017277,
HL.SW.v1.0.G013963, HL.SW.v1.0.G017101, HL.SW.v1.0.G023173, HL.SW.v1.0.G038755, HL.SW.v1.0.G046361, HL.SW.v1.0.G042702, HL.SW.v1.0.G004030, HL.SW.v1.0.G027209, HL.SW.v1.0.G008262, HL.SW.v1.0.G011019, HL.SW.v1.0.G011870, HL.SW.v1.0.G042454, HL.SW.v1.0.G019827, HL.SW.v1.0.G020790, HL.SW.v1.0.G016220, HL.SW.v1.0.G043844, HL.SW.v1.0.G007554, HL.SW.v1.0.G017528, HL.SW.v1.0.G021929, HL.SW.v1.0.G016454, HL.SW.v1.0.G015749, HL.SW.v1.0.G006673, HL.SW.v1.0.G044675, HL.SW.v1.0.G037127, HL.SW.v1.0.G036925,
HL.SW.v1.0.G027271, HL.SW.v1.0.G043194, HL.SW.v1.0.G035280, HL.SW.v1.0.G045005, HL.SW.v1.0.G008117, HL.SW.v1.0.G019218, HL.SW.v1.0.G037260, HL.SW.v1.0.G015987, HL.SW.v1.0.G044674, HL.SW.v1.0.G012809, HL.SW.v1.0.G009545, HL.SW.v1.0.G000539, HL.SW.v1.0.G000431, HL.SW.v1.0.G020789, HL.SW.v1.0.G021223, HL.SW.v1.0.G042735, HL.SW.v1.0.G019511, HL.SW.v1.0.G011839, HL.SW.v1.0.G046412, HL.SW.v1.0.G028394, HL.SW.v1.0.G035295, HL.SW.v1.0.G028558, HL.SW.v1.0.G006590, HL.SW.v1.0.G032081, HL.SW.v1.0.G015634,
HL.SW.v1.0.G020139, HL.SW.v1.0.G017201, HL.SW.v1.0.G028972, HL.SW.v1.0.G009177, HL.SW.v1.0.G000454, HL.SW.v1.0.G014546, HL.SW.v1.0.G040071, HL.SW.v1.0.G043588, HL.SW.v1.0.G003911, HL.SW.v1.0.G010282, HL.SW.v1.0.G001817, HL.SW.v1.0.G036971, HL.SW.v1.0.G041811, HL.SW.v1.0.G030694, HL.SW.v1.0.G045006, HL.SW.v1.0.G045497, HL.SW.v1.0.G028668, HL.SW.v1.0.G002317, HL.SW.v1.0.G044357, HL.SW.v1.0.G012903, HL.SW.v1.0.G039793, HL.SW.v1.0.G034966, HL.SW.v1.0.G016842, HL.SW.v1.0.G003177, HL.SW.v1.0.G018932,
HL.SW.v1.0.G010556, HL.SW.v1.0.G003626, HL.SW.v1.0.G040614, HL.SW.v1.0.G004206, HL.SW.v1.0.G010524, HL.SW.v1.0.G004708, HL.SW.v1.0.G009865, HL.SW.v1.0.G000349, HL.SW.v1.0.G028016, HL.SW.v1.0.G030352, HL.SW.v1.0.G024048, HL.SW.v1.0.G010051, HL.SW.v1.0.G018784, HL.SW.v1.0.G024198, HL.SW.v1.0.G007151, HL.SW.v1.0.G029888, HL.SW.v1.0.G033278, HL.SW.v1.0.G041821, HL.SW.v1.0.G004113, HL.SW.v1.0.G034884, HL.SW.v1.0.G014687, HL.SW.v1.0.G005861, HL.SW.v1.0.G033916, HL.SW.v1.0.G031493, HL.SW.v1.0.G020374,
HL.SW.v1.0.G000698, HL.SW.v1.0.G028989, HL.SW.v1.0.G044033, HL.SW.v1.0.G020557, HL.SW.v1.0.G019279, HL.SW.v1.0.G043023, HL.SW.v1.0.G018607, HL.SW.v1.0.G033808, HL.SW.v1.0.G000197, HL.SW.v1.0.G045256, HL.SW.v1.0.G028468, HL.SW.v1.0.G042637, HL.SW.v1.0.G012446, HL.SW.v1.0.G010291, HL.SW.v1.0.G023530, HL.SW.v1.0.G040077, HL.SW.v1.0.G015925, HL.SW.v1.0.G046635, HL.SW.v1.0.G044778, HL.SW.v1.0.G024723, HL.SW.v1.0.G006296, HL.SW.v1.0.G001381, HL.SW.v1.0.G019247, HL.SW.v1.0.G001104, HL.SW.v1.0.G016340,
HL.SW.v1.0.G015157, HL.SW.v1.0.G000574, HL.SW.v1.0.G014575, HL.SW.v1.0.G035237, HL.SW.v1.0.G035148, HL.SW.v1.0.G041160, HL.SW.v1.0.G009266, HL.SW.v1.0.G033492, HL.SW.v1.0.G040345, HL.SW.v1.0.G035642, HL.SW.v1.0.G041319, HL.SW.v1.0.G007301, HL.SW.v1.0.G022794, HL.SW.v1.0.G007834, HL.SW.v1.0.G023937, HL.SW.v1.0.G031279, HL.SW.v1.0.G013874, HL.SW.v1.0.G030729, HL.SW.v1.0.G039524, HL.SW.v1.0.G036483, HL.SW.v1.0.G039838, HL.SW.v1.0.G017824, HL.SW.v1.0.G039482, HL.SW.v1.0.G040435, HL.SW.v1.0.G008487,
HL.SW.v1.0.G032192, HL.SW.v1.0.G010025, HL.SW.v1.0.G013932, HL.SW.v1.0.G045850, HL.SW.v1.0.G019071, HL.SW.v1.0.G021323, HL.SW.v1.0.G016993, HL.SW.v1.0.G008973, HL.SW.v1.0.G035169, HL.SW.v1.0.G003394, HL.SW.v1.0.G027566, HL.SW.v1.0.G011145, HL.SW.v1.0.G002886, HL.SW.v1.0.G020161, HL.SW.v1.0.G042750, HL.SW.v1.0.G012362, HL.SW.v1.0.G018580, HL.SW.v1.0.G012857, HL.SW.v1.0.G015152, HL.SW.v1.0.G044329, HL.SW.v1.0.G007324, HL.SW.v1.0.G043304, HL.SW.v1.0.G021172, HL.SW.v1.0.G031621, HL.SW.v1.0.G041879,
HL.SW.v1.0.G034796, HL.SW.v1.0.G001563, HL.SW.v1.0.G004809, HL.SW.v1.0.G012636, HL.SW.v1.0.G032464, HL.SW.v1.0.G006386, HL.SW.v1.0.G043830, HL.SW.v1.0.G030906, HL.SW.v1.0.G043380, HL.SW.v1.0.G036542, HL.SW.v1.0.G035499, HL.SW.v1.0.G043065, HL.SW.v1.0.G031181, HL.SW.v1.0.G018730, HL.SW.v1.0.G029326, HL.SW.v1.0.G002593, HL.SW.v1.0.G041588, HL.SW.v1.0.G040558, HL.SW.v1.0.G018272, HL.SW.v1.0.G025796, HL.SW.v1.0.G041057, HL.SW.v1.0.G003521, HL.SW.v1.0.G037564, HL.SW.v1.0.G004413, HL.SW.v1.0.G015422,
HL.SW.v1.0.G036539, HL.SW.v1.0.G001872, HL.SW.v1.0.G010756, HL.SW.v1.0.G019659, HL.SW.v1.0.G037843, HL.SW.v1.0.G025342, HL.SW.v1.0.G037850, HL.SW.v1.0.G013669, HL.SW.v1.0.G001278, HL.SW.v1.0.G029233, HL.SW.v1.0.G004601, HL.SW.v1.0.G028049, HL.SW.v1.0.G014475, HL.SW.v1.0.G046433, HL.SW.v1.0.G004084, HL.SW.v1.0.G019225, HL.SW.v1.0.G003727, HL.SW.v1.0.G029881, HL.SW.v1.0.G020235, HL.SW.v1.0.G039239, HL.SW.v1.0.G037410, HL.SW.v1.0.G043501, HL.SW.v1.0.G037551, HL.SW.v1.0.G012371, HL.SW.v1.0.G020143,
HL.SW.v1.0.G043159, HL.SW.v1.0.G008186, HL.SW.v1.0.G011953, HL.SW.v1.0.G009667, HL.SW.v1.0.G031016, HL.SW.v1.0.G043765, HL.SW.v1.0.G029692, HL.SW.v1.0.G003728, HL.SW.v1.0.G034882, HL.SW.v1.0.G036674, HL.SW.v1.0.G009270, HL.SW.v1.0.G009486, HL.SW.v1.0.G045034, HL.SW.v1.0.G026930, HL.SW.v1.0.G020148, HL.SW.v1.0.G039471, HL.SW.v1.0.G002316, HL.SW.v1.0.G009510, HL.SW.v1.0.G023064, HL.SW.v1.0.G022378, HL.SW.v1.0.G023938, HL.SW.v1.0.G001028, HL.SW.v1.0.G041850, HL.SW.v1.0.G015573, HL.SW.v1.0.G024024,
HL.SW.v1.0.G000943, HL.SW.v1.0.G016880, HL.SW.v1.0.G027831, HL.SW.v1.0.G026184, HL.SW.v1.0.G024653, HL.SW.v1.0.G026417, HL.SW.v1.0.G042000, HL.SW.v1.0.G005683, HL.SW.v1.0.G023256, HL.SW.v1.0.G000044, HL.SW.v1.0.G039153, HL.SW.v1.0.G039047, HL.SW.v1.0.G000878, HL.SW.v1.0.G025487, HL.SW.v1.0.G033184, HL.SW.v1.0.G030798, HL.SW.v1.0.G027184, HL.SW.v1.0.G041554, HL.SW.v1.0.G007700, HL.SW.v1.0.G008275

Regulon: HL.SW.v1.0.G020941 targets
